# PGAP4
Organism: Homo sapiens
Evidence: text mining, prediction, high-throughput screens or automatic expansion of pathway diagrams; not curated as such by hand
Identifier: Q9BRR3
Protein name: GPI-N-acetylgalactosamine transferase PGAP4

Text-mined or predicted regulation:
- Transcription factors without a cited paper, each regulates transcription of PGAP4: CEBPA, CTCF, ETS1, FOS, FOXP1, GATA3, PRDM14, STAT1 [PAZAR, DoRothEA confidence D]; SATB1 [ReMap, DoRothEA confidence D]

Intercellular roles and location: intracellular, transmembrane